Heme O biosynthesis in Zobellella endophytica

Class: Porphyrin-containing compound metabolism. Proteins placed by automatic annotation (unreviewed entries).

Sub-pathway: heme O from protoheme
Step 1 of 1: heme o synthase (EC 2.5.1.141). Genes: cyoE (C7H85_13750, A0A2P7R2F7), cyoE (C7H85_11810, A0A2P7R530)
  heme b + (2E,6E)-farnesyl diphosphate + H2O = Fe(II)-heme o + diphosphate [RHEA:28070]
